L-kynurenine degradation in Halorubrum coriense DSM 10284

Class: Amino-acid degradation. Proteins placed by automatic annotation (unreviewed entries).

Sub-pathway: L-alanine and anthranilate from L-kynurenine
Step 1 of 1: kynureninase (EC 3.7.1.3). Genes: C464_01196 (M0EU08)
  L-kynurenine + H2O = anthranilate + L-alanine + H(+) [RHEA:16813]
  3-hydroxy-L-kynurenine + H2O = 3-hydroxyanthranilate + L-alanine + H(+) [RHEA:25143]
